# Selenocompound metabolism - Ignicoccus islandicus
KEGG pathway iis00450
Organism: Ignicoccus islandicus (Prokaryotes > Archaea > Thermoproteota > Ignicoccus)
Derived from the reference map by orthology, which does not show that the pathway is active here.
Class: Metabolism > Metabolism of other amino acids

## Reactions
L-Selenocysteine => L-Selenocystathionine. O-Phosphorylhomoserine + L-Selenocysteine <=> L-Selenocystathionine + Orthophosphate (R04944, EC 2.5.1.48). Catalysed by cystathionine gamma-synthase: EYM_07310.
Selenohomocysteine => L-Selenomethionine. Selenohomocysteine + 5-Methyltetrahydropteroyltri-L-glutamate <=> L-Selenomethionine + Tetrahydropteroyltri-L-glutamate (R09365, EC 2.1.1.14). Catalysed by 5-methyltetrahydropteroyltriglutamate--homocysteine methyltransferase: EYM_07655, EYM_07660.
L-Selenomethionine => Selenomethionyl-tRNA(Met). ATP + L-Selenomethionine + tRNA(Met) <=> AMP + Diphosphate + Selenomethionyl-tRNA(Met) (R04773, EC 6.1.1.10). Catalysed by methionyl-tRNA synthetase: EYM_04450.
L-Selenocysteine => L-Selenocystathionine. O-Succinyl-L-homoserine + L-Selenocysteine <=> L-Selenocystathionine + Succinate (R04946, EC 2.5.1.48). Catalysed by cystathionine gamma-synthase: EYM_07310.
Selenite => Hydrogen selenide. Hydrogen selenide + 3 NADP+ + 3 H2O <=> Selenite + 3 NADPH + 5 H+ (R03596, EC 1.8.1.9). Catalysed by thioredoxin reductase (NADPH): EYM_07170.
Methylselenic acid => Methaneselenol. 2 NADPH + 2 H+ + Methylselenic acid <=> 2 NADP+ + 2 H2O + Methaneselenol (R09372, EC 1.8.1.9). Catalysed by thioredoxin reductase (NADPH): EYM_07170.
